Organism: Miscanthus sinensis
Source: MapMan bin assignment (PLAZA 5.0)

Genes assigned to this bin (4):
Misin10G144800, Misin02G215900, Misin10G147300, Misin01G225400

MapMan bin: Redox homeostasis > ascorbate-based redox regulation > ascorbate metabolism > L-galactose biosynthesis pathway > GDP-D-mannose-epimerase (GME)
Identifier: 10.5.6.1.4
Parent bin: Redox homeostasis > ascorbate-based redox regulation > ascorbate metabolism > L-galactose biosynthesis pathway
